AMP biosynthesis via salvage pathway in Solilutibacter pythonis

Class: Purine metabolism. Proteins placed by automatic annotation (unreviewed entries).

Sub-pathway: AMP from ADP
Step 1 of 1: adenylate kinase (EC 2.7.4.3). Genes: adk (EBB59_12645, A0A3M2HPQ9)
  AMP + ATP = 2 ADP [RHEA:12973]

Sub-pathway: AMP from adenine
Step 1 of 1: adenine phosphoribosyltransferase (EC 2.4.2.7). Genes: apt (EBB59_04780, A0A3M2I0W3)
  AMP + diphosphate = 5-phospho-alpha-D-ribose 1-diphosphate + adenine [RHEA:16609]
